Organism: Homo sapiens
Evidence: text mining, prediction, high-throughput screens or automatic expansion of pathway diagrams; not curated as such by hand

Text-mined or predicted regulation:
Transcription factors without a cited paper, each regulates transcription of [this gene product]: ESR1, FOXA1, FOXP1, TFAP2C [PAZAR, DoRothEA confidence D]

Target: ZNG1A
Identifier: Q9BRT8
Protein name: Zinc-regulated GTPase metalloprotein activator 1A